Coenzyme metabolism > FMN/FAD biosynthesis > bifunctional GTP cyclohydrolase II (RibA) and DHBP synthase (RibB)
Oryza sativa Japonica Group, MapMan bin assignment (MapMan store resource 541)

Identifier: 7.10.3
Parent bin: Coenzyme metabolism > FMN/FAD biosynthesis

Genes assigned to this bin (2):
- LOC9270160 (probable bifunctional riboflavin biosynthesis protein RIBA 1, chloroplastic)
- LOC4329733 (probable bifunctional riboflavin biosynthesis protein RIBA 2, chloroplastic)
